Organism: Quercus lobata
Source: MapMan bin assignment (PLAZA 5.0)

Component (1):
MCM8

MapMan bin: Cell cycle organisation > DNA replication > initiation > MCM8-9 auxiliary complex
Identifier: 13.2.2.2
Parent bin: Cell cycle organisation > DNA replication > initiation
Child terms with annotated genes: Cell cycle organisation > DNA replication > initiation > MCM8-9 auxiliary complex > component MCM8 (1)
